Pathway: panitumumab pharmacodynamics pathway
Species: Chlorocebus sabaeus
Database: Rat Genome Database Pathway Ontology annotations
Description: The pathway of panitumumab-target interaction and of the biochemical or physiological responses to drug. The drug interferes with the epidermal growth factor receptor (EGFR) and is used for the treatment of certain cancer types. Genetic variations can cause differences in the response of the organism to the drug.
Identifier: PW:0002376
Parent terms: is a panitumumab drug pathway
Evidence codes: ISO sequence orthology

Genes annotated directly (1):
- EGFR (epidermal growth factor receptor): ISO from SMPDB
